One subsystem of 16bestgem Undaria pinnatifida, a genome-scale metabolic model of Undaria pinnatifida: 7 reactions and 21 genes.

1. (R)-Mevalonate:NADP+ oxidoreductase (CoA acylating)
   2 NADP+ + CoA + (R)-mevalonate <=> 2 H+ + 2 NADPH + (S)-3-hydroxy-3-methylglutaryl-CoA  (cytosol)
   Genes: (UNPIN1682CG0010 and UNPIN0797CG0050) or (UNPIN0005CG0030) or (UNPIN2844CG0020 and UNPIN0797CG0060 and UNPIN1682CG0010 and UNPIN0797CG0050) or (UNPIN2844CG0020) or (UNPIN0797CG0060 and UNPIN1682CG0010 and UNPIN0797CG0050) or (UNPIN1682CG0010 and UNPIN0797CG0050 and UNPIN0005CG0030 and UNPIN2844CG0020 and UNPIN0797CG0060) or (UNPIN0797CG0030)

2. (S)-3-Hydroxy-3-methylglutaryl-CoA acetoacetyl-CoA-lyase
   acetoacetyl-CoA + H2O + acetyl-CoA <=> H+ + CoA + (S)-3-hydroxy-3-methylglutaryl-CoA  (cytosol)
   Genes: (UNPIN0001CG1290) or (UNPIN0140CG0040 and UNPIN0511CG0060) or (UNPIN0511CG0060) or (UNPIN0140CG0040)

3. Acetyl-CoA:acetyl-CoA C-acetyltransferase
   2 acetyl-CoA <=> acetoacetyl-CoA + CoA  (cytosol)
   Genes: (UNPIN0409CG0130) or (UNPIN0992CG0020) or (UNPIN0037CG0320) or (UNPIN1207CG0010) or (UNPIN0820CG0050) or (UNPIN0088CG0420)

4. ATP:(R)-mevalonate 5-phosphotransferase
   (R)-mevalonate + ATP <=> H+ + (R)-5-phosphomevalonate + ADP  (cytosol)
   Genes: UNPIN2521CG0010 and UNPIN0270CG0060

5. ATP:(R)-5-phosphomevalonate phosphotransferase
   (R)-5-phosphomevalonate + ATP <=> (R)-mevalonate diphosphate + ADP  (cytosol)
   Genes: UNPIN0063CG0040

6. ATP:(R)-5-diphosphomevalonate carboxy-lyase (dehydrating)
   (R)-mevalonate diphosphate + ATP => 3-methylbut-3-en-1-yl diphosphate + CO2 + ADP + phosphate  (cytosol)
   Genes: UNPIN0008CG0350

7. Isopentenyl-diphosphate delta3-delta2-isomerase
   3-methylbut-3-en-1-yl diphosphate <=> prenyl diphosphate  (cytosol)
   Genes: (UNPIN0007CG0270) or (UNPIN0888CG0030)

Genes: UNPIN1682CG0010, UNPIN0797CG0050, UNPIN0005CG0030, UNPIN2844CG0020, UNPIN0797CG0060, UNPIN0797CG0030, UNPIN0409CG0130, UNPIN0992CG0020, UNPIN0037CG0320, UNPIN1207CG0010, UNPIN0820CG0050, UNPIN0088CG0420, UNPIN0008CG0350, UNPIN0001CG1290, UNPIN0140CG0040, UNPIN0511CG0060, UNPIN0007CG0270, UNPIN0888CG0030, UNPIN2521CG0010, UNPIN0270CG0060, UNPIN0063CG0040

Subsystem: isoprene biosynthesis II (engineered)